Organism: Mus musculus (translated from human by orthology)
Evidence: text mining, prediction, high-throughput screens or automatic expansion of pathway diagrams; not curated as such by hand

Text-mined or predicted regulation:
1. Transcription factors without a cited paper, each regulates transcription of [this gene product]: Cebpa, Ctcf, E2f1, E2f4, Egr1, Esr1, Ets1, Fos, Foxa1, Gata3, Hnf4a, Stat1, Tfap2c [PAZAR, DoRothEA confidence D]; Spi1 [ARACNe-GTEx, PAZAR, DoRothEA confidence D]

Target: Vash1
Identifier: Q8C1W1
Protein name: Tubulinyl-Tyr carboxypeptidase 1